Organism: Nocardioides albidus. Proteins placed by automatic annotation (unreviewed entries).

Member: glucose-1-phosphate adenylyltransferase (EC 2.7.7.27). Genes: glgC (FHP29_11265, A0A5C4VU75)
  alpha-D-glucose 1-phosphate + ATP + H(+) = ADP-alpha-D-glucose + diphosphate [RHEA:12120]
Member: maltokinase (EC 2.7.1.175). Genes: FHP29_09100 (A0A5C4VYZ8)
  D-maltose + ATP = alpha-maltose 1-phosphate + ADP + H(+) [RHEA:31915]

Pathway: glycogen biosynthesis (glycan biosynthesis) in Nocardioides albidus.
